Na+-translocating Fd:NADH oxidoreductase in Thermospira aquatica F1F22

Genome GCF_023525255.1 (Spirochaetota); 5 of 6 orthologous groups present.

- RnfA, Na+-translocating ferredoxin:NAD+ oxidoreductase RNF, RnfA subunit (COG4657; EC 7.2.1.2): KDW03_RS03000 (WP_271435919.1, 193 aa)
- RnfC, Na+-translocating ferredoxin:NAD+ oxidoreductase  RNF, RnfC subunit (COG4656; EC 7.2.1.2): KDW03_RS03020 (WP_271435923.1, 444 aa)
- RnfD, Na+-translocating ferredoxin:NAD+ oxidoreductase  RNF, RnfD subunit (COG4658; EC 7.2.1.2): KDW03_RS03015 (WP_271435922.1, 355 aa)
- RnfE, Na+-translocating ferredoxin:NAD+ oxidoreductase  RNF, RnfE subunit (COG4660; EC 7.2.1.2): KDW03_RS03005 (WP_271435920.1, 213 aa)
- RnfG, Na+-translocating ferredoxin:NAD+ oxidoreductase RNF, RnfG subunit (COG4659; EC 7.2.1.2): KDW03_RS03010 (WP_271435921.1, 191 aa)
Not found in this genome: RnfB (COG2878)
